IMP biosynthesis via de novo pathway in Limosilactobacillus gastricus DSM 16045

Class: Purine metabolism. Proteins placed by automatic annotation (unreviewed entries).

Sub-pathway: IMP from 5-formamido-1-(5-phospho-D-ribosyl)imidazole-4-carboxamide
Step 1 of 1: IMP cyclohydrolase (EC 3.5.4.10); phosphoribosylaminoimidazolecarboxamide formyltransferase (EC 2.1.2.3). Genes: purH (FC60_GL000350, A0A0R1VKN8)
  IMP + H2O = 5-formamido-1-(5-phospho-D-ribosyl)imidazole-4-carboxamide [RHEA:18445]
  (6R)-10-formyltetrahydrofolate + 5-amino-1-(5-phospho-beta-D-ribosyl)imidazole-4-carboxamide = 5-formamido-1-(5-phospho-D-ribosyl)imidazole-4-carboxamide + (6S)-5,6,7,8-tetrahydrofolate [RHEA:22192]

Sub-pathway: N(1)-(5-phospho-D-ribosyl)glycinamide from 5-phospho-alpha-D-ribose 1-diphosphate
Step 1 of 2: amidophosphoribosyltransferase (EC 2.4.2.14). Genes: purF (FC60_GL000347, A0A0R1VGL3)
  5-phospho-beta-D-ribosylamine + L-glutamate + diphosphate = 5-phospho-alpha-D-ribose 1-diphosphate + L-glutamine + H2O [RHEA:14905]
Step 2 of 2: phosphoribosylamine--glycine ligase (EC 6.3.4.13). Genes: purD (FC60_GL000351, A0A0R1VA48)
  5-phospho-beta-D-ribosylamine + glycine + ATP = N(1)-(5-phospho-beta-D-ribosyl)glycinamide + ADP + phosphate + H(+) [RHEA:17453]

Sub-pathway: N(2)-formyl-N(1)-(5-phospho-D-ribosyl)glycinamide from N(1)-(5-phospho-D-ribosyl)glycinamide (10-formyl THF route)
Step 1 of 1: phosphoribosylglycinamide formyltransferase 1 (EC 2.1.2.2). Genes: purN (FC60_GL000349, A0A0R1VE23)
  N(1)-(5-phospho-beta-D-ribosyl)glycinamide + (6R)-10-formyltetrahydrofolate = N(2)-formyl-N(1)-(5-phospho-beta-D-ribosyl)glycinamide + (6S)-5,6,7,8-tetrahydrofolate + H(+) [RHEA:15053]

Sub-pathway: 5-amino-1-(5-phospho-D-ribosyl)imidazole from N(2)-formyl-N(1)-(5-phospho-D-ribosyl)glycinamide
Step 1 of 2: phosphoribosylformylglycinamidine synthase (EC 6.3.5.3). Genes: purL (FC60_GL000346, A0A0R1VA26), purS (FC60_GL000344, A0A0R1VH28)
  N(2)-formyl-N(1)-(5-phospho-beta-D-ribosyl)glycinamide + L-glutamine + ATP + H2O = 2-formamido-N(1)-(5-O-phospho-beta-D-ribosyl)acetamidine + L-glutamate + ADP + phosphate + H(+) [RHEA:17129]
Step 1 of 2: phosphoribosylformylglycinamidine synthase (EC 6.3.5.3); glutaminase (EC 3.5.1.2). Genes: purQ (FC60_GL000345, A0A0R1VA25)
  N(2)-formyl-N(1)-(5-phospho-beta-D-ribosyl)glycinamide + L-glutamine + ATP + H2O = 2-formamido-N(1)-(5-O-phospho-beta-D-ribosyl)acetamidine + L-glutamate + ADP + phosphate + H(+) [RHEA:17129]
  L-glutamine + H2O = L-glutamate + NH4(+) [RHEA:15889]
Step 2 of 2: phosphoribosylformylglycinamidine cyclo-ligase (EC 6.3.3.1). Genes: purM (FC60_GL000348, A0A0R1VA85)
  2-formamido-N(1)-(5-O-phospho-beta-D-ribosyl)acetamidine + ATP = 5-amino-1-(5-phospho-beta-D-ribosyl)imidazole + ADP + phosphate + H(+) [RHEA:23032]

Sub-pathway: 5-amino-1-(5-phospho-D-ribosyl)imidazole-4-carboxylate from 5-amino-1-(5-phospho-D-ribosyl)imidazole (N5-CAIR route)
Step 1 of 2: 5-(carboxyamino)imidazole ribonucleotide synthase (EC 6.3.4.18). Genes: purK (FC60_GL000341, A0A0R1VH20)
  5-amino-1-(5-phospho-beta-D-ribosyl)imidazole + hydrogencarbonate + ATP = 5-carboxyamino-1-(5-phospho-D-ribosyl)imidazole + ADP + phosphate + 2 H(+) [RHEA:19317]
Step 2 of 2: 5-(carboxyamino)imidazole ribonucleotide mutase (EC 5.4.99.18). Genes: purE (FC60_GL000340, A0A0R1VA13)
  5-carboxyamino-1-(5-phospho-D-ribosyl)imidazole + H(+) = 5-amino-1-(5-phospho-D-ribosyl)imidazole-4-carboxylate [RHEA:13193]

Sub-pathway: 5-amino-1-(5-phospho-D-ribosyl)imidazole-4-carboxamide from 5-amino-1-(5-phospho-D-ribosyl)imidazole-4-carboxylate
Step 1 of 2: phosphoribosylaminoimidazolesuccinocarboxamide synthase (EC 6.3.2.6). Genes: purC (FC60_GL000343, A0A0R1VAY0)
  5-amino-1-(5-phospho-D-ribosyl)imidazole-4-carboxylate + L-aspartate + ATP = (2S)-2-[5-amino-1-(5-phospho-beta-D-ribosyl)imidazole-4-carboxamido]succinate + ADP + phosphate + 2 H(+) [RHEA:22628]
Step 2 of 2: adenylosuccinate lyase (EC 4.3.2.2). Genes: FC60_GL000342 (A0A0R1VFF7)
  (2S)-2-[5-amino-1-(5-phospho-beta-D-ribosyl)imidazole-4-carboxamido]succinate = 5-amino-1-(5-phospho-beta-D-ribosyl)imidazole-4-carboxamide + fumarate [RHEA:23920]
  N(6)-(1,2-dicarboxyethyl)-AMP = fumarate + AMP [RHEA:16853]
